One subsystem of KBase model GCF_001412575.1, a genome-scale metabolic model of Limnohabitans sp. 103DPR2: 61 reactions and 12 genes.
The model file names no subsystems; reactions are grouped by the subsystem or pathway that their identifiers have in BiGG, VMH, KEGG or MetaCyc, so a group may be only a fragment of its pathway.

1. diacylglycerol kinase (n-C14:1), EC 2.7.1.107
   ATP + 1,2-Diacyl-sn-glycerol ditetradec-7-enoyl ⇌ ADP + 1,2-ditetradec-7-enoyl-sn-glycerol 3-phosphate  (cytosol)
   Genes: L103DPR2_RS07755

2. CDP-diacylglycerol synthetase (n-C14:1), EC 2.7.7.41
   CTP + 1,2-ditetradec-7-enoyl-sn-glycerol 3-phosphate ⇌ PPi + H+ + CDP-1,2-ditetradec-7-enoylglycerol  (cytosol)
   Genes: L103DPR2_RS10235

3. Phosphatidylglycerol synthase (n-C14:1), EC 2.7.8.5
   Glycerol-3-phosphate + CDP-1,2-ditetradec-7-enoylglycerol ⇌ CMP + Phosphatidylglycerophosphate ditetradec-7-enoyl  (cytosol)
   Genes: L103DPR2_RS10615

4. phosphatidylglycerol phosphate phosphatase (n-C14:1), EC 3.1.3.27
   H2O + Phosphatidylglycerophosphate ditetradec-7-enoyl → Phosphate + H+ + Phosphatidylglycerol ditetradec-7-enoyl  (cytosol)
   Genes: L103DPR2_RS02430

5. Phosphatidylserine syntase (n-C14:1), EC 2.7.8.8
   L-Serine + CDP-1,2-ditetradec-7-enoylglycerol → CMP + 2 H+ + phosphatidylserine ditetradec-7-enoyl  (cytosol)
   Genes: L103DPR2_RS07795

6. Phosphatidylserine decarboxylase (n-C14:1), EC 4.1.1.65
   2 H+ + phosphatidylserine ditetradec-7-enoyl ⇌ CO2 + phosphatidylethanolamine ditetradec-7-enoyl  (cytosol)
   Genes: L103DPR2_RS00565

7. Glycerophosphodiester phosphodiesterase (Glycerophosphoglycerol), EC 3.1.4.46
   H2O + Glycerophosphoglycerol → H+ + Glycerol-3-phosphate + Glycerol  (cytosol)
   Genes: L103DPR2_RS03955 and L103DPR2_RS09585

8. sn-Glycerol-3-phosphate:NADP+ 2-oxidoreductase, EC 1.1.1.94
   NADP + Glycerol-3-phosphate ⇌ NADPH + H+ + Glycerone-phosphate  (cytosol)
   Genes: L103DPR2_RS04100
   KEGG R00844

9. sn-Glycerol-3-phosphate:NAD+ 2-oxidoreductase, EC 1.1.1.8, 1.1.1.94
   NAD + Glycerol-3-phosphate ⇌ NADH + H+ + Glycerone-phosphate  (cytosol)
   Genes: L103DPR2_RS04100
   KEGG R00842

10. glycerol-3-phosphate acyltransferase (C18:0), EC 2.3.1.15
   H+ + Glycerol-3-phosphate + Octadecanoyl-ACP → ACP + 1-octadecanoyl-sn-glycerol 3-phosphate  (cytosol)
   Genes: L103DPR2_RS11675 and L103DPR2_RS12120

11. 1-octadecanoyl-sn-glycerol 3-phosphate O-acyltransferase (n-C18:0), EC 2.3.1.51
   2 H+ + Octadecanoyl-ACP + 1-octadecanoyl-sn-glycerol 3-phosphate → ACP + 1,2-dioctadecanoyl-sn-glycerol 3-phosphate  (cytosol)
   Genes: L103DPR2_RS12710

12. CDP-diacylglycerol synthetase (n-C18:0), EC 2.7.7.41
   CTP + 1,2-dioctadecanoyl-sn-glycerol 3-phosphate ⇌ PPi + H+ + CDP-1,2-dioctadecanoylglycerol  (cytosol)
   Genes: L103DPR2_RS10235

13. Phosphatidylserine syntase (n-C18:0), EC 2.7.8.8
   L-Serine + CDP-1,2-dioctadecanoylglycerol → CMP + 2 H+ + phosphatidylserine dioctadecanoyl  (cytosol)
   Genes: L103DPR2_RS07795

14. Phosphatidylserine decarboxylase (n-C18:0), EC 4.1.1.65
   2 H+ + phosphatidylserine dioctadecanoyl ⇌ CO2 + phosphatidylethanolamine dioctadecanoyl  (cytosol)
   Genes: L103DPR2_RS00565

15. Phosphatidylglycerol synthase (n-C18:0), EC 2.7.8.5
   Glycerol-3-phosphate + CDP-1,2-dioctadecanoylglycerol ⇌ CMP + Phosphatidylglycerophosphate dioctadecanoyl  (cytosol)
   Genes: L103DPR2_RS10615

16. phosphatidylglycerol phosphate phosphatase (n-C18:0), EC 3.1.3.27
   H2O + Phosphatidylglycerophosphate dioctadecanoyl → Phosphate + H+ + Phosphatidylglycerol dioctadecanoyl  (cytosol)
   Genes: L103DPR2_RS02430

17. diacylglycerol kinase (n-C18:0), EC 2.7.1.107
   ATP + 1,2-Diacyl-sn-glycerol dioctadecanoyl ⇌ ADP + 1,2-dioctadecanoyl-sn-glycerol 3-phosphate  (cytosol)
   Genes: L103DPR2_RS07755

18. Phosphatidylglycerol synthase (n-C16:0), EC 2.7.8.5
   Glycerol-3-phosphate + CDP-1,2-dihexadecanoylglycerol ⇌ CMP + Phosphatidylglycerophosphate dihexadecanoyl  (cytosol)
   Genes: L103DPR2_RS10615

19. phosphatidylglycerol phosphate phosphatase (n-C16:0), EC 3.1.3.27
   H2O + Phosphatidylglycerophosphate dihexadecanoyl → Phosphate + H+ + Phosphatidylglycerol dihexadecanoyl  (cytosol)
   Genes: L103DPR2_RS02430

20. Phosphatidylglycerol synthase (n-C18:1), EC 2.7.8.5
   Glycerol-3-phosphate + CDP-1,2-dioctadec-11-enoylglycerol ⇌ CMP + Phosphatidylglycerophosphate dioctadec-11-enoyl  (cytosol)
   Genes: L103DPR2_RS10615

21. phosphatidylglycerol phosphate phosphatase (n-C18:1), EC 3.1.3.27
   H2O + Phosphatidylglycerophosphate dioctadec-11-enoyl → Phosphate + H+ + Phosphatidylglycerol dioctadec-11-enoyl  (cytosol)
   Genes: L103DPR2_RS02430

22. glycerol-3-phosphate acyltransferase (C12:0), EC 2.3.1.15
   Glycerol-3-phosphate + Dodecanoyl-ACP → ACP + 1-dodecanoyl-sn-glycerol 3-phosphate  (cytosol)
   Genes: L103DPR2_RS11675 and L103DPR2_RS12120

23. 1-tetradecanoyl-sn-glycerol 3-phosphate O-acyltransferase (n-C12:0), EC 2.3.1.51
   H+ + Dodecanoyl-ACP + 1-dodecanoyl-sn-glycerol 3-phosphate → ACP + 1,2-didodecanoyl-sn-glycerol 3-phosphate  (cytosol)
   Genes: L103DPR2_RS12710

24. CDP-diacylglycerol synthetase (n-C12:0), EC 2.7.7.41
   CTP + 1,2-didodecanoyl-sn-glycerol 3-phosphate ⇌ PPi + H+ + CDP-1,2-didodecanoylglycerol  (cytosol)
   Genes: L103DPR2_RS10235

25. Phosphatidylserine syntase (n-C12:0), EC 2.7.8.8
   L-Serine + CDP-1,2-didodecanoylglycerol → CMP + 2 H+ + phosphatidylserine didodecanoyl  (cytosol)
   Genes: L103DPR2_RS07795

26. Phosphatidylserine decarboxylase (n-C12:0), EC 4.1.1.65
   2 H+ + phosphatidylserine didodecanoyl ⇌ CO2 + phosphatidylethanolamine didodecanoyl  (cytosol)
   Genes: L103DPR2_RS00565

27. Phosphatidylglycerol synthase (n-C12:0), EC 2.7.8.5
   Glycerol-3-phosphate + CDP-1,2-didodecanoylglycerol ⇌ CMP + Phosphatidylglycerophosphate didodecanoyl  (cytosol)
   Genes: L103DPR2_RS10615

28. phosphatidylglycerol phosphate phosphatase (n-C14:0), EC 3.1.3.27
   H2O + Phosphatidylglycerophosphate didodecanoyl → Phosphate + H+ + Phosphatidylglycerol didodecanoyl  (cytosol)
   Genes: L103DPR2_RS02430

29. diacylglycerol kinase (n-C12:0), EC 2.7.1.107
   ATP + 1,2-Diacyl-sn-glycerol didodecanoyl ⇌ ADP + 1,2-didodecanoyl-sn-glycerol 3-phosphate  (cytosol)
   Genes: L103DPR2_RS07755

30. glycerol-3-phosphate acyltransferase (C14:0), EC 2.3.1.15
   Glycerol-3-phosphate + Myristoyl-ACP → ACP + 1-tetradecanoyl-sn-glycerol 3-phosphate  (cytosol)
   Genes: L103DPR2_RS11675 and L103DPR2_RS12120

31. 1-tetradecanoyl-sn-glycerol 3-phosphate O-acyltransferase (n-C14:0), EC 2.3.1.51
   H+ + Myristoyl-ACP + 1-tetradecanoyl-sn-glycerol 3-phosphate → ACP + 1,2-ditetradecanoyl-sn-glycerol 3-phosphate  (cytosol)
   Genes: L103DPR2_RS12710

32. CDP-diacylglycerol synthetase (n-C14:0), EC 2.7.7.41
   CTP + 1,2-ditetradecanoyl-sn-glycerol 3-phosphate ⇌ PPi + H+ + CDP-1,2-ditetradecanoylglycerol  (cytosol)
   Genes: L103DPR2_RS10235

33. Phosphatidylserine syntase (n-C14:0), EC 2.7.8.8
   L-Serine + CDP-1,2-ditetradecanoylglycerol → CMP + 2 H+ + phosphatidylserine ditetradecanoyl  (cytosol)
   Genes: L103DPR2_RS07795

34. Phosphatidylserine decarboxylase (n-C14:0), EC 4.1.1.65
   2 H+ + phosphatidylserine ditetradecanoyl ⇌ CO2 + phosphatidylethanolamine ditetradecanoyl  (cytosol)
   Genes: L103DPR2_RS00565

35. Phosphatidylglycerol synthase (n-C14:0), EC 2.7.8.5
   Glycerol-3-phosphate + CDP-1,2-ditetradecanoylglycerol ⇌ CMP + Phosphatidylglycerophosphate ditetradecanoyl  (cytosol)
   Genes: L103DPR2_RS10615

36. phosphatidylglycerol phosphate phosphatase (n-C14:0), EC 3.1.3.27
   H2O + Phosphatidylglycerophosphate ditetradecanoyl → Phosphate + H+ + Phosphatidylglycerol ditetradecanoyl  (cytosol)
   Genes: L103DPR2_RS02430

37. diacylglycerol kinase (n-C14:0), EC 2.7.1.107
   ATP + 1,2-Diacyl-sn-glycerol ditetradecanoyl ⇌ ADP + 1,2-ditetradecanoyl-sn-glycerol 3-phosphate  (cytosol)
   Genes: L103DPR2_RS07755

38. glycerol-3-phosphate acyltransferase (C18:1), EC 2.3.1.15
   2 H+ + Glycerol-3-phosphate + Octadecenoyl-ACP → ACP + 1-octadec-11-enoyl-sn-glycerol 3-phosphate  (cytosol)
   Genes: L103DPR2_RS11675 and L103DPR2_RS12120

39. 1-octadec-7-enoyl-sn-glycerol 3-phosphate O-acyltransferase (n-C18:1), EC 2.3.1.51
   H+ + Octadecenoyl-ACP + 1-octadec-11-enoyl-sn-glycerol 3-phosphate → ACP + 1,2-dioctadec-11-enoyl-sn-glycerol 3-phosphate  (cytosol)
   Genes: L103DPR2_RS12710

40. diacylglycerol kinase (n-C18:1), EC 2.7.1.107
   ATP + 1,2-Diacyl-sn-glycerol dioctadec-11-enoyl ⇌ ADP + 1,2-dioctadec-11-enoyl-sn-glycerol 3-phosphate  (cytosol)
   Genes: L103DPR2_RS07755

41. CDP-diacylglycerol synthetase (n-C18:1), EC 2.7.7.41
   CTP + 1,2-dioctadec-11-enoyl-sn-glycerol 3-phosphate ⇌ PPi + H+ + CDP-1,2-dioctadec-11-enoylglycerol  (cytosol)
   Genes: L103DPR2_RS10235

42. Phosphatidylserine syntase (n-C18:1), EC 2.7.8.8
   L-Serine + CDP-1,2-dioctadec-11-enoylglycerol → CMP + 2 H+ + phosphatidylserine dioctadec-11-enoyl  (cytosol)
   Genes: L103DPR2_RS07795

43. Phosphatidylserine decarboxylase (n-C18:1), EC 4.1.1.65
   2 H+ + phosphatidylserine dioctadec-11-enoyl ⇌ CO2 + phosphatidylethanolamine dioctadec-11-enoyl  (cytosol)
   Genes: L103DPR2_RS00565

44. glycerol-3-phosphate acyltransferase (C14:1), EC 2.3.1.15
   2 H+ + Glycerol-3-phosphate + Tetradecenoyl-ACP → ACP + 1-tetradec-7-enoyl-sn-glycerol 3-phosphate  (cytosol)
   Genes: L103DPR2_RS11675 and L103DPR2_RS12120

45. 1-tetradec-7-enoyl-sn-glycerol 3-phosphate O-acyltransferase (n-C14:1), EC 2.3.1.51
   H+ + Tetradecenoyl-ACP + 1-tetradec-7-enoyl-sn-glycerol 3-phosphate → ACP + 1,2-ditetradec-7-enoyl-sn-glycerol 3-phosphate  (cytosol)
   Genes: L103DPR2_RS12710

46. glycerol-3-phosphate acyltransferase (C16:1), EC 2.3.1.15
   2 H+ + Glycerol-3-phosphate + Hexadecenoyl-ACP → ACP + 1-hexadec-9-enoyl-sn-glycerol 3-phosphate  (cytosol)
   Genes: L103DPR2_RS11675 and L103DPR2_RS12120

47. 1-hexadec-7-enoyl-sn-glycerol 3-phosphate O-acyltransferase (n-C16:1), EC 2.3.1.51
   H+ + Hexadecenoyl-ACP + 1-hexadec-9-enoyl-sn-glycerol 3-phosphate → ACP + 1,2-dihexadec-9-enoyl-sn-glycerol 3-phosphate  (cytosol)
   Genes: L103DPR2_RS12710

48. CDP-diacylglycerol synthetase (n-C16:1), EC 2.7.7.41
   CTP + 1,2-dihexadec-9-enoyl-sn-glycerol 3-phosphate ⇌ PPi + H+ + CDP-1,2-dihexadec-9-enoylglycerol  (cytosol)
   Genes: L103DPR2_RS10235

49. Phosphatidylserine syntase (n-C16:1), EC 2.7.8.8
   L-Serine + CDP-1,2-dihexadec-9-enoylglycerol → CMP + 2 H+ + phosphatidylserine dihexadec-9-enoyl  (cytosol)
   Genes: L103DPR2_RS07795

50. Phosphatidylserine decarboxylase (n-C16:1), EC 4.1.1.65
   2 H+ + phosphatidylserine dihexadec-9-enoyl ⇌ CO2 + phosphatidylethanolamine dihexadec-9enoyl  (cytosol)
   Genes: L103DPR2_RS00565

51. Phosphatidylglycerol synthase (n-C16:1), EC 2.7.8.5
   Glycerol-3-phosphate + CDP-1,2-dihexadec-9-enoylglycerol ⇌ CMP + Phosphatidylglycerophosphate dihexadec-9-enoyl  (cytosol)
   Genes: L103DPR2_RS10615

52. phosphatidylglycerol phosphate phosphatase (n-C16:1), EC 3.1.3.27
   H2O + Phosphatidylglycerophosphate dihexadec-9-enoyl → Phosphate + H+ + Phosphatidylglycerol dihexadec-9-enoyl  (cytosol)
   Genes: L103DPR2_RS02430

53. diacylglycerol kinase (n-C16:1), EC 2.7.1.107
   ATP + 1,2-Diacyl-sn-glycerol dihexadec-9-enoyl ⇌ ADP + 1,2-dihexadec-9-enoyl-sn-glycerol 3-phosphate  (cytosol)
   Genes: L103DPR2_RS07755

54. glycerol-3-phosphate acyltransferase (C16:0), EC 2.3.1.15
   2 H+ + Glycerol-3-phosphate + Palmitoyl-ACP → ACP + 1-hexadecanoyl-sn-glycerol 3-phosphate  (cytosol)
   Genes: L103DPR2_RS11675 and L103DPR2_RS12120

55. 1-hexadecanoyl-sn-glycerol 3-phosphate O-acyltransferase (n-C16:0), EC 2.3.1.51
   H+ + Palmitoyl-ACP + 1-hexadecanoyl-sn-glycerol 3-phosphate → ACP + 1,2-dihexadecanoyl-sn-glycerol 3-phosphate  (cytosol)
   Genes: L103DPR2_RS12710

56. diacylglycerol kinase (n-C16:0), EC 2.7.1.107
   ATP + 1,2-Diacyl-sn-glycerol dihexadecanoyl ⇌ ADP + 1,2-dihexadecanoyl-sn-glycerol 3-phosphate  (cytosol)
   Genes: L103DPR2_RS07755

57. CDP-diacylglycerol synthetase (n-C16:0), EC 2.7.7.41
   CTP + 1,2-dihexadecanoyl-sn-glycerol 3-phosphate ⇌ PPi + H+ + CDP-1,2-dihexadecanoylglycerol  (cytosol)
   Genes: L103DPR2_RS10235

58. Phosphatidylserine syntase (n-C16:0), EC 2.7.8.8
   L-Serine + CDP-1,2-dihexadecanoylglycerol → CMP + 2 H+ + phosphatidylserine dihexadecanoyl  (cytosol)
   Genes: L103DPR2_RS07795

59. Phosphatidylserine decarboxylase (n-C16:0), EC 4.1.1.65
   2 H+ + phosphatidylserine dihexadecanoyl ⇌ CO2 + phosphatidylethanolamine dihexadecanoyl  (cytosol)
   Genes: L103DPR2_RS00565

60. sn-Glycero-3-phosphocholine glycerophosphohydrolase, EC 3.1.4.2, 3.1.4.46
   H2O + Glycerophosphocholine → H+ + Glycerol-3-phosphate + Choline  (cytosol)
   Genes: L103DPR2_RS03955 and L103DPR2_RS09585
   KEGG R01030

61. sn-Glycero-3-phosphoethanolamine glycerophosphohydrolase, EC 3.1.4.2, 3.1.4.46
   H2O + Glycerophosphoethanolamine → H+ + Glycerol-3-phosphate + Aminoethanol  (cytosol)
   Genes: L103DPR2_RS03955 and L103DPR2_RS09585
   KEGG R01470

Genes: L103DPR2_RS12710, L103DPR2_RS07755, L103DPR2_RS10235, L103DPR2_RS07795, L103DPR2_RS03955, L103DPR2_RS09585, L103DPR2_RS00565, L103DPR2_RS02430, L103DPR2_RS04100, L103DPR2_RS11675, L103DPR2_RS12120, L103DPR2_RS10615

Subsystem: Glycerophospholipid metabolism